Organism: Rattus norvegicus (translated from human by orthology)
Modification: phosphorylation
Evidence: text mining, prediction, high-throughput screens or automatic expansion of pathway diagrams; not curated as such by hand; the effect may be indirect

Proteins and sites reported downstream:
- Arhgef2: Ser885 [KEA; PMID 17570479]
- NP+001264083: Ser772 [KEA; PMID 17570479]

Upstream protein: Cdc42bpa